# Flagellar assembly - Burkholderia mayonis
KEGG pathway buu02040
Organism: Burkholderia mayonis (Prokaryotes > Bacteria > Betaproteobacteria > Burkholderia)
Genes are placed on KEGG's reference pathway by orthology. The organism may not use every step.
Class: Cellular Processes > Cell motility

## Genes
  WS70_16480: flagellar hook-basal body protein FliE [K02408]
  WS70_16485: flagellar M-ring protein FliF [K02409]
  fliG (WS70_16490): flagellar motor switch protein G [K02410]
  WS70_16495: flagellar assembly protein FliH [K02411]
  WS70_16500: flagellar protein export ATPase FliI [K02412; EC 7.4.2.8]
  WS70_16505: flagellar export protein FliJ [K02413]
  WS70_16510: flagellar hook-length control protein FliK [K02414]
  WS70_00265: flagellar basal body-associated protein FliL [K02415]
  fliM (WS70_00260): flagellar motor switch protein FliM [K02416]
  WS70_00255: flagellar motor switch protein FliN [K02417]
  WS70_00250: flagellar biosynthesis protein FliO [K02418]
  fliP (WS70_00245): flagellar biosynthesis protein flip [K02419]
  WS70_00240: flagellar biosynthetic protein FliQ [K02420]
  WS70_00235: flagellar biosynthetic protein FliR [K02421]
  WS70_01100: flagellar biosynthesis protein FlhA [K02400]
  WS70_01095: flagellar biosynthetic protein FlhB [K02401]
  WS70_16175: flagellar biosynthesis protein FlgA [K02386]
  flgB (WS70_16170): flagellar biosynthesis protein FlgB [K02387]
  flgC (WS70_16165): flagellar basal-body rod protein FlgC [K02388]
  WS70_16160: flagellar biosynthesis protein FlgD [K02389]
  flgE (WS70_16155): flagellar biosynthesis protein FlgE [K02390]
  flgF (WS70_16150): flagellar biosynthesis protein FlgF [K02391]
  flgG (WS70_16145): flagellar basal-body rod protein FlgG [K02392]
  WS70_16140: flagellar biosynthesis protein FlgH [K02393]
  WS70_16135: flagellar biosynthesis protein FlgI [K02394]
  flgJ (WS70_16130): flagellar biosynthesis protein FlgJ [K02395]
  flgK (WS70_16120): flagellar biosynthesis protein FlgK [K02396]
  flgL (WS70_16115): flagellar biosynthesis protein FlgL [K02397]
  WS70_00960: flagellin [K02406]
  WS70_00955: flagellar hook protein FliD [K02407]
  WS70_21695: flagellar hook protein FliD [K02407]
  WS70_16475: flagellar protein FliS [K02422]
  WS70_00950: flagellar protein FliT [K02423]
  WS70_16470: flagellar biosynthesis protein FliT [K02423]
  WS70_01020: flagellar motor stator protein MotA [K02556]
  WS70_01025: flagellar motor protein MotB [K02557]
  WS70_16180: flagellar biosynthesis anti-sigma factor FlgM [K02398]
  WS70_16185: flagellar biosynthesis protein FlgN [K02399]
  WS70_09520: cysteine ABC transporter substrate-binding protein [K02424]
  WS70_13130: cysteine ABC transporter substrate-binding protein [K02424]
  WS70_17160: RNA polymerase subunit sigma [K03086]
  WS70_26195: RNA polymerase subunit sigma [K03086]
  WS70_01010: transcriptional regulator [K02403]
  WS70_03855: transcriptional regulator [K02403]
  WS70_01015: transcriptional regulator [K02402]
  WS70_14870: RNA polymerase sigma-54 factor [K03092]
  WS70_01115: RNA polymerase subunit sigma-70 [K02405]
